Organism: Lacticaseibacillus sharpeae JCM 1186 = DSM 20505. Proteins placed by automatic annotation (unreviewed entries).

Sub-pathway: S-methyl-5-thio-alpha-D-ribose 1-phosphate from S-methyl-5'-thioadenosine (hydrolase route)
Step 1 of 2: adenosylhomocysteine nucleosidase (EC 3.2.2.9). Genes: FC18_GL002169 (A0A0R1ZUU1)
  5'-deoxyadenosine + H2O = 5-deoxy-D-ribose + adenine [RHEA:29859]

Pathway: L-methionine biosynthesis via salvage pathway (amino-acid biosynthesis) in Lacticaseibacillus sharpeae JCM 1186 = DSM 20505.
